Fatty acid biosynthesis - Xanthomonas axonopodis Xac29-1
KEGG pathway xao00061
Organism: Xanthomonas axonopodis Xac29-1 (Prokaryotes > Bacteria > other Gammaproteobacteria > Xanthomonas)
Genes are placed on KEGG's reference pathway by orthology. The organism may not use every step.
Class: Metabolism > Lipid metabolism

Fatty acid biosynthesis, elongation (module M00083, complete in this genome)
(1) Acetyl-[acyl-carrier protein] + Malonyl-[acyl-carrier protein] => Acetoacetyl-[acp]. Acetyl-[acyl-carrier protein] + Malonyl-[acyl-carrier protein] <=> Acetoacetyl-[acp] + CO2 + Acyl-carrier protein (R04355, EC 2.3.1.179, 2.3.1.41). Catalysed by 3-oxoacyl-[acyl-carrier-protein] synthase I: XAC29_20585, XAC29_18460; 3-oxoacyl-[acyl-carrier-protein] synthase II: XAC29_05675.
(2) Acetoacetyl-[acp] <=> (3R)-3-Hydroxybutanoyl-[acyl-carrier protein]. (3R)-3-Hydroxybutanoyl-[acyl-carrier protein] + NADP+ <=> Acetoacetyl-[acp] + NADPH + H+ (R04533, EC 1.1.1.100). Catalysed by 3-oxoacyl-[acyl-carrier protein] reductase: XAC29_00420, XAC29_01980, fabG (XAC29_05665), fabG (XAC29_20610), XAC29_10755.
(3) (3R)-3-Hydroxybutanoyl-[acyl-carrier protein] <=> But-2-enoyl-[acyl-carrier protein]. (3R)-3-Hydroxybutanoyl-[acyl-carrier protein] <=> But-2-enoyl-[acyl-carrier protein] + H2O (R04428, EC 4.2.1.59). Catalysed by 3-hydroxyacyl-[acyl-carrier protein] dehydratase / trans-2-decenoyl-[acyl-carrier protein] isomerase: XAC29_18455; 3-hydroxyacyl-[acyl-carrier-protein] dehydratase: fabZ (XAC29_07120).
(4) But-2-enoyl-[acyl-carrier protein] <=> Butyryl-[acp]. Butyryl-[acp] + NAD+ <=> But-2-enoyl-[acyl-carrier protein] + NADH + H+ (R04429, EC 1.3.1.9). Catalysed by enoyl-[acyl-carrier protein] reductase / trans-2-enoyl-CoA reductase (NAD+): XAC29_00710.
(5) Butyryl-[acp] + Malonyl-[acyl-carrier protein] => 3-Oxohexanoyl-[acp]. Butyryl-[acp] + Malonyl-[acyl-carrier protein] <=> 3-Oxohexanoyl-[acp] + CO2 + Acyl-carrier protein (R04952, EC 2.3.1.179, 2.3.1.41). Catalysed by 3-oxoacyl-[acyl-carrier-protein] synthase I: XAC29_20585, XAC29_18460; 3-oxoacyl-[acyl-carrier-protein] synthase II: XAC29_05675.
(6) 3-Oxohexanoyl-[acp] <=> (3R)-3-Hydroxyhexanoyl-[acyl-carrier protein]. (3R)-3-Hydroxyhexanoyl-[acyl-carrier protein] + NADP+ <=> 3-Oxohexanoyl-[acp] + NADPH + H+ (R04953, EC 1.1.1.100). Catalysed by 3-oxoacyl-[acyl-carrier protein] reductase: XAC29_00420, XAC29_01980, fabG, XAC29_10755.
(7) (3R)-3-Hydroxyhexanoyl-[acyl-carrier protein] <=> trans-Hex-2-enoyl-[acp]. (3R)-3-Hydroxyhexanoyl-[acyl-carrier protein] <=> trans-Hex-2-enoyl-[acp] + H2O (R04954, EC 4.2.1.59). Catalysed by 3-hydroxyacyl-[acyl-carrier protein] dehydratase / trans-2-decenoyl-[acyl-carrier protein] isomerase: XAC29_18455; 3-hydroxyacyl-[acyl-carrier-protein] dehydratase: fabZ.
(8) trans-Hex-2-enoyl-[acp] <=> Hexanoyl-[acp]. Hexanoyl-[acp] + NAD+ <=> trans-Hex-2-enoyl-[acp] + NADH + H+ (R04955, EC 1.3.1.9). Catalysed by enoyl-[acyl-carrier protein] reductase / trans-2-enoyl-CoA reductase (NAD+): XAC29_00710.
(9) Hexanoyl-[acp] + Malonyl-[acyl-carrier protein] => 3-Oxooctanoyl-[acp]. Hexanoyl-[acp] + Malonyl-[acyl-carrier protein] <=> 3-Oxooctanoyl-[acp] + CO2 + Acyl-carrier protein (R04957, EC 2.3.1.179, 2.3.1.41). Catalysed by 3-oxoacyl-[acyl-carrier-protein] synthase I: XAC29_20585, XAC29_18460; 3-oxoacyl-[acyl-carrier-protein] synthase II: XAC29_05675.
(10) 3-Oxooctanoyl-[acp] <=> (3R)-3-Hydroxyoctanoyl-[acyl-carrier protein]. (3R)-3-Hydroxyoctanoyl-[acyl-carrier protein] + NADP+ <=> 3-Oxooctanoyl-[acp] + NADPH + H+ (R04536, EC 1.1.1.100). Catalysed by 3-oxoacyl-[acyl-carrier protein] reductase: XAC29_00420, XAC29_01980, fabG, XAC29_10755.
(11) (3R)-3-Hydroxyoctanoyl-[acyl-carrier protein] <=> trans-Oct-2-enoyl-[acp]. (3R)-3-Hydroxyoctanoyl-[acyl-carrier protein] <=> trans-Oct-2-enoyl-[acp] + H2O (R04537, EC 4.2.1.59). Catalysed by 3-hydroxyacyl-[acyl-carrier protein] dehydratase / trans-2-decenoyl-[acyl-carrier protein] isomerase: XAC29_18455; 3-hydroxyacyl-[acyl-carrier-protein] dehydratase: fabZ.
(12) trans-Oct-2-enoyl-[acp] <=> Octanoyl-[acp]. Octanoyl-[acp] + NAD+ <=> trans-Oct-2-enoyl-[acp] + NADH + H+ (R04958, EC 1.3.1.9). Catalysed by enoyl-[acyl-carrier protein] reductase / trans-2-enoyl-CoA reductase (NAD+): XAC29_00710.
(13) Octanoyl-[acp] + Malonyl-[acyl-carrier protein] => 3-Oxodecanoyl-[acp]. Octanoyl-[acp] + Malonyl-[acyl-carrier protein] <=> 3-Oxodecanoyl-[acp] + CO2 + Acyl-carrier protein (R04960, EC 2.3.1.179, 2.3.1.41). Catalysed by 3-oxoacyl-[acyl-carrier-protein] synthase I: XAC29_20585, XAC29_18460; 3-oxoacyl-[acyl-carrier-protein] synthase II: XAC29_05675.
(14) 3-Oxodecanoyl-[acp] <=> (3R)-3-Hydroxydecanoyl-[acyl-carrier protein]. (3R)-3-Hydroxydecanoyl-[acyl-carrier protein] + NADP+ <=> 3-Oxodecanoyl-[acp] + NADPH (R04534, EC 1.1.1.100). Catalysed by 3-oxoacyl-[acyl-carrier protein] reductase: XAC29_00420, XAC29_01980, fabG, XAC29_10755.
(15) (3R)-3-Hydroxydecanoyl-[acyl-carrier protein] <=> trans-Dec-2-enoyl-[acp]. (3R)-3-Hydroxydecanoyl-[acyl-carrier protein] <=> trans-Dec-2-enoyl-[acp] + H2O (R04535, EC 4.2.1.59). Catalysed by 3-hydroxyacyl-[acyl-carrier protein] dehydratase / trans-2-decenoyl-[acyl-carrier protein] isomerase: XAC29_18455; 3-hydroxyacyl-[acyl-carrier-protein] dehydratase: fabZ.
(16) trans-Dec-2-enoyl-[acp] <=> Decanoyl-[acp]. Decanoyl-[acp] + NAD+ <=> trans-Dec-2-enoyl-[acp] + NADH + H+ (R04961, EC 1.3.1.9). Catalysed by enoyl-[acyl-carrier protein] reductase / trans-2-enoyl-CoA reductase (NAD+): XAC29_00710.
(17) Decanoyl-[acp] + Malonyl-[acyl-carrier protein] => 3-Oxododecanoyl-[acp]. Decanoyl-[acp] + Malonyl-[acyl-carrier protein] <=> 3-Oxododecanoyl-[acp] + CO2 + Acyl-carrier protein (R04963, EC 2.3.1.179, 2.3.1.41). Catalysed by 3-oxoacyl-[acyl-carrier-protein] synthase I: XAC29_20585, XAC29_18460; 3-oxoacyl-[acyl-carrier-protein] synthase II: XAC29_05675.
(18) 3-Oxododecanoyl-[acp] <=> (3R)-3-Hydroxydodecanoyl-[acyl-carrier protein]. (3R)-3-Hydroxydodecanoyl-[acyl-carrier protein] + NADP+ <=> 3-Oxododecanoyl-[acp] + NADPH + H+ (R04964, EC 1.1.1.100). Catalysed by 3-oxoacyl-[acyl-carrier protein] reductase: XAC29_00420, XAC29_01980, fabG, XAC29_10755.
(19) (3R)-3-Hydroxydodecanoyl-[acyl-carrier protein] <=> trans-Dodec-2-enoyl-[acp]. (3R)-3-Hydroxydodecanoyl-[acyl-carrier protein] <=> trans-Dodec-2-enoyl-[acp] + H2O (R04965, EC 4.2.1.59). Catalysed by 3-hydroxyacyl-[acyl-carrier protein] dehydratase / trans-2-decenoyl-[acyl-carrier protein] isomerase: XAC29_18455; 3-hydroxyacyl-[acyl-carrier-protein] dehydratase: fabZ.
(20) trans-Dodec-2-enoyl-[acp] <=> Dodecanoyl-[acyl-carrier protein]. Dodecanoyl-[acyl-carrier protein] + NAD+ <=> trans-Dodec-2-enoyl-[acp] + NADH + H+ (R04724, EC 1.3.1.9). Catalysed by enoyl-[acyl-carrier protein] reductase / trans-2-enoyl-CoA reductase (NAD+): XAC29_00710.
(21) Dodecanoyl-[acyl-carrier protein] + Malonyl-[acyl-carrier protein] => 3-Oxotetradecanoyl-[acp]. Dodecanoyl-[acyl-carrier protein] + Malonyl-[acyl-carrier protein] <=> 3-Oxotetradecanoyl-[acp] + CO2 + Acyl-carrier protein (R04726, EC 2.3.1.179, 2.3.1.41). Catalysed by 3-oxoacyl-[acyl-carrier-protein] synthase I: XAC29_20585, XAC29_18460; 3-oxoacyl-[acyl-carrier-protein] synthase II: XAC29_05675.
(22) 3-Oxotetradecanoyl-[acp] <=> (3R)-3-Hydroxytetradecanoyl-[acyl-carrier protein]. (3R)-3-Hydroxytetradecanoyl-[acyl-carrier protein] + NADP+ <=> 3-Oxotetradecanoyl-[acp] + NADPH + H+ (R04566, EC 1.1.1.100). Catalysed by 3-oxoacyl-[acyl-carrier protein] reductase: XAC29_00420, XAC29_01980, fabG, XAC29_10755.
(23) (3R)-3-Hydroxytetradecanoyl-[acyl-carrier protein] <=> trans-Tetradec-2-enoyl-[acp]. (3R)-3-Hydroxytetradecanoyl-[acyl-carrier protein] <=> trans-Tetradec-2-enoyl-[acp] + H2O (R04568, EC 4.2.1.59). Catalysed by 3-hydroxyacyl-[acyl-carrier protein] dehydratase / trans-2-decenoyl-[acyl-carrier protein] isomerase: XAC29_18455; 3-hydroxyacyl-[acyl-carrier-protein] dehydratase: fabZ.
(24) trans-Tetradec-2-enoyl-[acp] <=> Tetradecanoyl-[acp]. Tetradecanoyl-[acp] + NAD+ <=> trans-Tetradec-2-enoyl-[acp] + NADH + H+ (R04966, EC 1.3.1.9). Catalysed by enoyl-[acyl-carrier protein] reductase / trans-2-enoyl-CoA reductase (NAD+): XAC29_00710.
(25) Tetradecanoyl-[acp] + Malonyl-[acyl-carrier protein] => 3-Oxohexadecanoyl-[acp]. Tetradecanoyl-[acp] + Malonyl-[acyl-carrier protein] <=> 3-Oxohexadecanoyl-[acp] + CO2 + Acyl-carrier protein (R04968, EC 2.3.1.179, 2.3.1.41). Catalysed by 3-oxoacyl-[acyl-carrier-protein] synthase I: XAC29_20585, XAC29_18460; 3-oxoacyl-[acyl-carrier-protein] synthase II: XAC29_05675.
(26) 3-Oxohexadecanoyl-[acp] <=> (3R)-3-Hydroxypalmitoyl-[acyl-carrier protein]. (3R)-3-Hydroxypalmitoyl-[acyl-carrier protein] + NADP+ <=> 3-Oxohexadecanoyl-[acp] + NADPH + H+ (R04543, EC 1.1.1.100). Catalysed by 3-oxoacyl-[acyl-carrier protein] reductase: XAC29_00420, XAC29_01980, fabG, XAC29_10755.
(27) (3R)-3-Hydroxypalmitoyl-[acyl-carrier protein] <=> trans-Hexadec-2-enoyl-[acp]. (3R)-3-Hydroxypalmitoyl-[acyl-carrier protein] <=> trans-Hexadec-2-enoyl-[acp] + H2O (R04544, EC 4.2.1.59). Catalysed by 3-hydroxyacyl-[acyl-carrier protein] dehydratase / trans-2-decenoyl-[acyl-carrier protein] isomerase: XAC29_18455; 3-hydroxyacyl-[acyl-carrier-protein] dehydratase: fabZ.
(28) trans-Hexadec-2-enoyl-[acp] <=> Hexadecanoyl-[acp]. Hexadecanoyl-[acp] + NAD+ <=> trans-Hexadec-2-enoyl-[acp] + NADH + H+ (R04969, EC 1.3.1.9). Catalysed by enoyl-[acyl-carrier protein] reductase / trans-2-enoyl-CoA reductase (NAD+): XAC29_00710.

Fatty acid biosynthesis, initiation (module M00082, complete in this genome)
(1) Acetyl-CoA <=> Malonyl-CoA. ATP + Acetyl-CoA + HCO3- <=> ADP + Orthophosphate + Malonyl-CoA (R00742, EC 6.4.1.2). Catalysed by acetyl-CoA carboxylase, biotin carboxylase subunit: XAC29_02695; acetyl-CoA carboxylase carboxyl transferase subunit alpha: XAC29_07095; acetyl-CoA carboxylase carboxyl transferase subunit beta: XAC29_13840; acetyl-CoA carboxylase biotin carboxyl carrier protein: XAC29_02705.
(2) Malonyl-CoA => Malonyl-[acyl-carrier protein]. Malonyl-CoA + Acyl-carrier protein <=> CoA + Malonyl-[acyl-carrier protein] (R01626, EC 2.3.1.39). Catalysed by [acyl-carrier-protein] S-malonyltransferase: XAC29_05660, XAC29_02885.
(3) From the substrate of step 1: Acetyl-CoA => Acetyl-[acyl-carrier protein]. Reaction R01624. No gene is listed for this step.
(4) Acetyl-[acyl-carrier protein] + Malonyl-[acyl-carrier protein] => Acetoacetyl-[acp]. Reaction R04355 (XAC29_20585, XAC29_18460, XAC29_05675), as in step 1 of module M00083.
Alternative to steps 3-4: Acetyl-CoA + Malonyl-[acyl-carrier protein] => Acetoacetyl-[acp]. Acetyl-CoA + Malonyl-[acyl-carrier protein] <=> Acetoacetyl-[acp] + CoA + CO2 (R10707, EC 2.3.1.180). Catalysed by 3-oxoacyl-[acyl-carrier-protein] synthase III: XAC29_05650, XAC29_09930.

Further reactions
Hexadecanoic acid => Palmitoyl-CoA. ATP + Hexadecanoic acid + CoA <=> AMP + Palmitoyl-CoA + Diphosphate (R01280, EC 6.2.1.3). Catalysed by long-chain-fatty-acid---CoA ligase: XAC29_09490.
Acyl-[acyl-carrier protein] + Malonyl-[acyl-carrier protein] => 3-Oxoacyl-[acyl-carrier protein]. Acyl-[acyl-carrier protein] + Malonyl-[acyl-carrier protein] <=> 3-Oxoacyl-[acyl-carrier protein] + CO2 + Acyl-carrier protein (R02768, EC 2.3.1.179, 2.3.1.41). Catalysed by 3-oxoacyl-[acyl-carrier-protein] synthase I: XAC29_20585, XAC29_18460; 3-oxoacyl-[acyl-carrier-protein] synthase II: XAC29_05675.
3-Oxoacyl-[acyl-carrier protein] <=> (3R)-3-Hydroxyacyl-[acyl-carrier protein]. (3R)-3-Hydroxyacyl-[acyl-carrier protein] + NADP+ <=> 3-Oxoacyl-[acyl-carrier protein] + NADPH + H+ (R02767, EC 1.1.1.100). Catalysed by 3-oxoacyl-[acyl-carrier protein] reductase: XAC29_00420, XAC29_01980, fabG, XAC29_10755.
(3R)-3-Hydroxyacyl-[acyl-carrier protein] <=> trans-2,3-Dehydroacyl-[acyl-carrier protein]. (3R)-3-Hydroxyacyl-[acyl-carrier protein] <=> trans-2,3-Dehydroacyl-[acyl-carrier protein] + H2O (R10208, EC 4.2.1.59). Catalysed by 3-hydroxyacyl-[acyl-carrier protein] dehydratase / trans-2-decenoyl-[acyl-carrier protein] isomerase: XAC29_18455; 3-hydroxyacyl-[acyl-carrier-protein] dehydratase: fabZ.
trans-2,3-Dehydroacyl-[acyl-carrier protein] <=> Acyl-[acyl-carrier protein]. Acyl-[acyl-carrier protein] + NAD+ <=> trans-2,3-Dehydroacyl-[acyl-carrier protein] + NADH + H+ (R01403, EC 1.3.1.9). Catalysed by enoyl-[acyl-carrier protein] reductase / trans-2-enoyl-CoA reductase (NAD+): XAC29_00710.
Hexadecanoyl-[acp] + Malonyl-[acyl-carrier protein] => 3-Oxostearoyl-[acp]. Hexadecanoyl-[acp] + Malonyl-[acyl-carrier protein] <=> 3-Oxostearoyl-[acp] + Acyl-carrier protein + CO2 (R07762, EC 2.3.1.179, 2.3.1.41). Catalysed by 3-oxoacyl-[acyl-carrier-protein] synthase I: XAC29_20585, XAC29_18460; 3-oxoacyl-[acyl-carrier-protein] synthase II: XAC29_05675.
3-Oxostearoyl-[acp] <=> (3R)-3-Hydroxyoctadecanoyl-[acyl-carrier protein]. 3-Oxostearoyl-[acp] + NADPH + H+ <=> (3R)-3-Hydroxyoctadecanoyl-[acyl-carrier protein] + NADP+ (R07763, EC 1.1.1.100). Catalysed by 3-oxoacyl-[acyl-carrier protein] reductase: XAC29_00420, XAC29_01980, fabG, XAC29_10755.
(3R)-3-Hydroxyoctadecanoyl-[acyl-carrier protein] <=> (2E)-Octadecenoyl-[acp]. (3R)-3-Hydroxyoctadecanoyl-[acyl-carrier protein] <=> (2E)-Octadecenoyl-[acp] + H2O (R07764, EC 2.3.1.-, 4.2.1.-). Catalysed by 3-hydroxyacyl-[acyl-carrier-protein] dehydratase: fabZ.
trans-Dec-2-enoyl-[acp] <=> cis-Dec-3-enoyl-[acp] (R07639, EC 5.3.3.14). Catalysed by 3-hydroxyacyl-[acyl-carrier protein] dehydratase / trans-2-decenoyl-[acyl-carrier protein] isomerase: XAC29_18455.
Long-chain fatty acid => Long-chain acyl-CoA. ATP + Long-chain fatty acid + CoA <=> AMP + Diphosphate + Long-chain acyl-CoA (R00390, EC 6.2.1.3). Catalysed by long-chain-fatty-acid---CoA ligase: XAC29_09490.

Compounds on the reference map, across all species
Acetyl-CoA; Malonyl-CoA; Palmitoyl-CoA; Acyl-[acyl-carrier protein]; Acyl-carrier protein; Hexadecanoic acid; Malonate; Long-chain fatty acid; 3-Oxoacyl-[acyl-carrier protein]; trans-2,3-Dehydroacyl-[acyl-carrier protein]; (9Z)-Octadecenoic acid; Oleoyl-[acyl-carrier protein]; Malonyl-[acyl-carrier protein]; (3R)-3-Hydroxyacyl-[acyl-carrier protein]; Octadecanoic acid; Decanoic acid; Dodecanoic acid; Long-chain acyl-CoA; Acetyl-[acyl-carrier protein]; Octadecanoyl-[acyl-carrier protein]; cis-Dec-3-enoyl-[acp]; But-2-enoyl-[acyl-carrier protein]; (3R)-3-Hydroxybutanoyl-[acyl-carrier protein]; (3R)-3-Hydroxydecanoyl-[acyl-carrier protein]; (3R)-3-Hydroxyoctanoyl-[acyl-carrier protein]; (3R)-3-Hydroxypalmitoyl-[acyl-carrier protein]; (3R)-3-Hydroxytetradecanoyl-[acyl-carrier protein]; Dodecanoyl-[acyl-carrier protein]; Acetoacetyl-[acp]; Butyryl-[acp]; 3-Oxohexanoyl-[acp]; (3R)-3-Hydroxyhexanoyl-[acyl-carrier protein]; trans-Hex-2-enoyl-[acp]; Hexanoyl-[acp]; 3-Oxooctanoyl-[acp]; trans-Oct-2-enoyl-[acp]; Octanoyl-[acp]; 3-Oxodecanoyl-[acp]; trans-Dec-2-enoyl-[acp]; Decanoyl-[acp]; 3-Oxododecanoyl-[acp]; (3R)-3-Hydroxydodecanoyl-[acyl-carrier protein]; trans-Dodec-2-enoyl-[acp]; 3-Oxotetradecanoyl-[acp]; trans-Tetradec-2-enoyl-[acp]; Tetradecanoyl-[acp]; 3-Oxohexadecanoyl-[acp]; trans-Hexadec-2-enoyl-[acp]; Hexadecanoyl-[acp]; Octanoic acid; Tetradecanoic acid; (9Z)-Hexadecenoic acid; 3-Oxostearoyl-[acp]; (3R)-3-Hydroxyoctadecanoyl-[acyl-carrier protein]; (2E)-Octadecenoyl-[acp]; Hexadecenoyl-[acyl-carrier protein]; Long-chain acyl-[acyl-carrier protein]; n-7 Unsaturated acyl-[acyl-carrier protein]

Modules complete in this genome
beta-Oxidation, acyl-CoA synthesis (M00086)
Fatty acid biosynthesis, initiation (M00082)
Fatty acid biosynthesis, elongation (M00083)

Related pathways
Citrate cycle (TCA cycle); Fatty acid degradation; beta-Alanine metabolism; Glycerolipid metabolism; Glycerophospholipid metabolism; Pyruvate metabolism; Lipoic acid metabolism
